Purine metabolism - Akkermansia muciniphila
KEGG pathway amu00230
Organism: Akkermansia muciniphila (Prokaryotes > Bacteria > Verrucomicrobiota > Akkermansia)
Genes are placed on KEGG's reference pathway by orthology. The organism may not use every step.
Class: Metabolism > Nucleotide metabolism

Guanine ribonucleotide biosynthesis, IMP => GDP,GTP (module M00050, complete in this genome):
Step 1: IMP => Xanthosine 5'-phosphate. IMP + NAD+ + H2O <=> Xanthosine 5'-phosphate + NADH + H+ (R01130, EC 1.1.1.205). Catalysed by IMP dehydrogenase: Amuc_0737.
Step 2: Xanthosine 5'-phosphate => GMP. ATP + Xanthosine 5'-phosphate + Ammonia <=> AMP + Diphosphate + GMP (R01230, EC 6.3.5.2). Catalysed by GMP synthase (glutamine-hydrolysing): Amuc_0738, Amuc_1954. Alternatively: ATP + Xanthosine 5'-phosphate + L-Glutamine + H2O <=> AMP + Diphosphate + GMP + L-Glutamate (R01231, EC 6.3.5.2). Catalysed by GMP synthase (glutamine-hydrolysing): Amuc_0738, Amuc_1954.
Step 3: GMP <=> GDP. ATP + GMP <=> ADP + GDP (R00332, EC 2.7.4.8). Catalysed by guanylate kinase: Amuc_1489.
Step 4: GDP <=> GTP. ATP + GDP <=> ADP + GTP (R00330, EC 2.7.4.6). Catalysed by nucleoside-diphosphate kinase: Amuc_1580.

Adenine ribonucleotide biosynthesis, IMP => ADP,ATP (module M00049, complete in this genome):
Step 1: IMP => N6-(1,2-Dicarboxyethyl)-AMP. GTP + IMP + L-Aspartate <=> GDP + Orthophosphate + N6-(1,2-Dicarboxyethyl)-AMP (R01135, EC 6.3.4.4). Catalysed by adenylosuccinate synthase: Amuc_2125.
Step 2: N6-(1,2-Dicarboxyethyl)-AMP => AMP. N6-(1,2-Dicarboxyethyl)-AMP <=> Fumarate + AMP (R01083, EC 4.3.2.2). Catalysed by adenylosuccinate lyase: Amuc_1941.
Step 3: AMP <=> ADP. ATP + AMP <=> 2 ADP (R00127, EC 2.7.4.3). Catalysed by adenylate kinase: Amuc_0934.
Step 4: ADP <=> ATP. ATP + NDP <=> ADP + Nucleoside triphosphate (R00331, EC 2.7.4.6). Catalysed by nucleoside-diphosphate kinase: Amuc_1580.

De novo purine biosynthesis, PRPP + glutamine => IMP (module M00048, partly present):
Step 1: 5-Phospho-alpha-D-ribose 1-diphosphate + L-Glutamine => 5-Phosphoribosylamine. 5-Phosphoribosylamine + Diphosphate + L-Glutamate <=> L-Glutamine + 5-Phospho-alpha-D-ribose 1-diphosphate + H2O (R01072, EC 2.4.2.14). Catalysed by amidophosphoribosyltransferase: Amuc_0458.
Step 2: 5-Phosphoribosylamine => 5'-Phosphoribosylglycinamide. ATP + 5-Phosphoribosylamine + Glycine <=> ADP + Orthophosphate + 5'-Phosphoribosylglycinamide (R04144, EC 6.3.4.13). Catalysed by phosphoribosylamine---glycine ligase: Amuc_1862.
Step 3: 5'-Phosphoribosylglycinamide => 5'-Phosphoribosyl-N-formylglycinamide. 10-Formyltetrahydrofolate + 5'-Phosphoribosylglycinamide <=> Tetrahydrofolate + 5'-Phosphoribosyl-N-formylglycinamide (R04325, EC 2.1.2.2). Catalysed by phosphoribosylglycinamide formyltransferase 1: Amuc_1281.
Step 4: 5'-Phosphoribosyl-N-formylglycinamide => 2-(Formamido)-N1-(5'-phosphoribosyl)acetamidine. ATP + 5'-Phosphoribosyl-N-formylglycinamide + L-Glutamine + H2O <=> ADP + Orthophosphate + 2-(Formamido)-N1-(5'-phosphoribosyl)acetamidine + L-Glutamate (R04463, EC 6.3.5.3). Catalysed by phosphoribosylformylglycinamidine synthase subunit PurQ / glutaminase: Amuc_0535; phosphoribosylformylglycinamidine synthase subunit PurSL: Amuc_0534.
Step 5: 2-(Formamido)-N1-(5'-phosphoribosyl)acetamidine => Aminoimidazole ribotide. ATP + 2-(Formamido)-N1-(5'-phosphoribosyl)acetamidine <=> ADP + Orthophosphate + Aminoimidazole ribotide (R04208, EC 6.3.3.1). Catalysed by phosphoribosylformylglycinamidine cyclo-ligase: Amuc_0457.
Step 6: Aminoimidazole ribotide => 5-Carboxyamino-1-(5-phospho-D-ribosyl)imidazole. Reaction R07404. No gene is listed for this step.
Step 7: 5-Carboxyamino-1-(5-phospho-D-ribosyl)imidazole <=> 1-(5-Phospho-D-ribosyl)-5-amino-4-imidazolecarboxylate (R07405, EC 5.4.99.18). Catalysed by 5-(carboxyamino)imidazole ribonucleotide mutase: Amuc_0114.
Step 8: 1-(5-Phospho-D-ribosyl)-5-amino-4-imidazolecarboxylate <=> 1-(5'-Phosphoribosyl)-5-amino-4-(N-succinocarboxamide)-imidazole. ATP + 1-(5-Phospho-D-ribosyl)-5-amino-4-imidazolecarboxylate + L-Aspartate <=> ADP + Orthophosphate + 1-(5'-Phosphoribosyl)-5-amino-4-(N-succinocarboxamide)-imidazole (R04591, EC 6.3.2.6). Catalysed by phosphoribosylaminoimidazole-succinocarboxamide synthase: Amuc_0532.
Step 9: 1-(5'-Phosphoribosyl)-5-amino-4-(N-succinocarboxamide)-imidazole <=> 1-(5'-Phosphoribosyl)-5-amino-4-imidazolecarboxamide. 1-(5'-Phosphoribosyl)-5-amino-4-(N-succinocarboxamide)-imidazole <=> Fumarate + 1-(5'-Phosphoribosyl)-5-amino-4-imidazolecarboxamide (R04559, EC 4.3.2.2). Catalysed by adenylosuccinate lyase: Amuc_1941.
Step 10: 1-(5'-Phosphoribosyl)-5-amino-4-imidazolecarboxamide => 1-(5'-Phosphoribosyl)-5-formamido-4-imidazolecarboxamide. 10-Formyltetrahydrofolate + 1-(5'-Phosphoribosyl)-5-amino-4-imidazolecarboxamide <=> Tetrahydrofolate + 1-(5'-Phosphoribosyl)-5-formamido-4-imidazolecarboxamide (R04560, EC 2.1.2.3). Catalysed by phosphoribosylaminoimidazolecarboxamide formyltransferase / IMP cyclohydrolase: Amuc_1206.
Step 11: 1-(5'-Phosphoribosyl)-5-formamido-4-imidazolecarboxamide <=> IMP. IMP + H2O <=> 1-(5'-Phosphoribosyl)-5-formamido-4-imidazolecarboxamide (R01127, EC 3.5.4.10). Catalysed by phosphoribosylaminoimidazolecarboxamide formyltransferase / IMP cyclohydrolase: Amuc_1206.

Deoxyribonucleotide biosynthesis, ADP/GDP/CDP/UDP => dATP/dGTP/dCTP/dUTP (module M00053, partly present):
Step 1: ADP => dADP. dADP + Thioredoxin disulfide + H2O <=> Thioredoxin + ADP (R02017, EC 1.17.4.1). Catalysed by ribonucleoside-diphosphate reductase alpha chain: Amuc_1970.
Step 2: dADP <=> dATP. ATP + dADP <=> ADP + dATP (R01137, EC 2.7.4.6). Catalysed by nucleoside-diphosphate kinase: Amuc_1580.
Step 3: New starting compound: GDP => dGDP. dGDP + Thioredoxin disulfide + H2O <=> GDP + Thioredoxin (R02019, EC 1.17.4.1). Catalysed by ribonucleoside-diphosphate reductase alpha chain: Amuc_1970.
Step 4: dGDP <=> dGTP. ATP + dGDP <=> ADP + dGTP (R01857, EC 2.7.4.6). Catalysed by nucleoside-diphosphate kinase: Amuc_1580.
Step 5: New starting compound: CDP => dCDP. dCDP + Thioredoxin disulfide + H2O <=> Thioredoxin + CDP (R02024, EC 1.17.4.1). Catalysed by ribonucleoside-diphosphate reductase alpha chain: Amuc_1970.
Step 6: dCDP => dCTP. ATP + dCDP <=> ADP + dCTP (R02326, EC 2.7.4.6). Catalysed by nucleoside-diphosphate kinase: Amuc_1580.
Step 7: New starting compound: UDP => dUDP. dUDP + Thioredoxin disulfide + H2O <=> Thioredoxin + UDP (R02018, EC 1.17.4.1). Catalysed by ribonucleoside-diphosphate reductase alpha chain: Amuc_1970.
Step 8: dUDP => dUTP. ATP + dUDP <=> ADP + dUTP (R02331, EC 2.7.4.6). Catalysed by nucleoside-diphosphate kinase: Amuc_1580.

Adenine ribonucleotide degradation, AMP => Urate (module M00958, partly present):
Step 1: AMP => IMP. Reaction R00181. No gene is listed for this step.
Step 2: IMP => Inosine. IMP + H2O <=> Inosine + Orthophosphate (R01126, EC 3.1.3.5). Catalysed by 5'-nucleotidase: Amuc_0922.
Step 3: From the substrate of step 1: AMP => Adenosine. AMP + H2O <=> Adenosine + Orthophosphate (R00183, EC 3.1.3.5). Catalysed by 5'-nucleotidase: Amuc_0922.
Step 4: Adenosine => Inosine. Adenosine + H2O <=> Inosine + Ammonia (R01560, EC 3.5.4.4). Catalysed by purine-nucleoside/S-methyl-5'-thioadenosine phosphorylase / adenosine deaminase: Amuc_1498.
Step 5: Inosine <=> Hypoxanthine. Inosine + Orthophosphate <=> Hypoxanthine + alpha-D-Ribose 1-phosphate (R01863, EC 2.4.2.1). Catalysed by purine-nucleoside/S-methyl-5'-thioadenosine phosphorylase / adenosine deaminase: Amuc_1498.
Step 6: Hypoxanthine => Xanthine. Reaction R01768 or R01769. No gene is listed for this step.
Step 7: Xanthine => Urate. Reaction R02103 or R02107. No gene is listed for this step.

Guanine ribonucleotide degradation, GMP => Urate (module M00959, partly present):
Step 1: GMP => Guanosine. GMP + H2O <=> Guanosine + Orthophosphate (R01227, EC 3.1.3.5). Catalysed by 5'-nucleotidase: Amuc_0922.
Step 2: Guanosine <=> Guanine. Guanosine + Orthophosphate <=> Guanine + alpha-D-Ribose 1-phosphate (R02147, EC 2.4.2.1). Catalysed by purine-nucleoside/S-methyl-5'-thioadenosine phosphorylase / adenosine deaminase: Amuc_1498.
Step 3: Guanine => Xanthine. Reaction R01676. No gene is listed for this step.
Step 4: Xanthine => Urate. Reaction R02103 or R02107. No gene is listed for this step.

Further reactions:
* D-Ribose 5-phosphate => 5-Phospho-alpha-D-ribose 1-diphosphate. ATP + D-Ribose 5-phosphate <=> AMP + 5-Phospho-alpha-D-ribose 1-diphosphate (R01049, EC 2.7.6.1). Catalysed by ribose-phosphate pyrophosphokinase: Amuc_1471.
* Hypoxanthine => IMP. IMP + Diphosphate <=> Hypoxanthine + 5-Phospho-alpha-D-ribose 1-diphosphate (R01132, EC 2.4.2.8). Catalysed by hypoxanthine phosphoribosyltransferase: Amuc_1937.
* dAMP <=> dADP. ATP + dAMP <=> ADP + dADP (R01547, EC 2.7.4.3). Catalysed by adenylate kinase: Amuc_0934.
* dAMP <=> Deoxyadenosine. dAMP + H2O <=> Deoxyadenosine + Orthophosphate (R02088, EC 3.1.3.5). Catalysed by 5'-nucleotidase: Amuc_0922.
* Adenosine <=> Adenine. Adenosine + Orthophosphate <=> Adenine + alpha-D-Ribose 1-phosphate (R01561, EC 2.4.2.1). Catalysed by purine-nucleoside/S-methyl-5'-thioadenosine phosphorylase / adenosine deaminase: Amuc_1498.
* Xanthine => Xanthosine 5'-phosphate. Xanthosine 5'-phosphate + Diphosphate <=> Xanthine + 5-Phospho-alpha-D-ribose 1-diphosphate (R02142, EC 2.4.2.8). Catalysed by hypoxanthine phosphoribosyltransferase: Amuc_1937.
* Xanthosine 5'-phosphate => Xanthosine. Xanthosine 5'-phosphate + H2O <=> Xanthosine + Orthophosphate (R02719, EC 3.1.3.5). Catalysed by 5'-nucleotidase: Amuc_0922.
* ATP => AMP. ATP + H2O <=> AMP + Diphosphate (R00087, EC 3.6.1.9). Catalysed by nucleoside triphosphate diphosphatase: Amuc_0571.
* ATP => dATP. ATP + Formate <=> dATP + CO2 + H2O (R11634, EC 1.1.98.6). Catalysed by ribonucleoside-triphosphate reductase (formate): Amuc_0862.
* Guanine => GMP. GMP + Diphosphate <=> Guanine + 5-Phospho-alpha-D-ribose 1-diphosphate (R01229, EC 2.4.2.8). Catalysed by hypoxanthine phosphoribosyltransferase: Amuc_1937.
* dGTP => dGMP. dGTP + H2O <=> dGMP + Diphosphate (R01855, EC 3.6.1.-). Catalysed by XTP/dITP diphosphohydrolase: Amuc_0959.
* dGMP <=> Deoxyguanosine. dGMP + H2O <=> Deoxyguanosine + Orthophosphate (R01968, EC 3.1.3.5). Catalysed by 5'-nucleotidase: Amuc_0922.
* dGMP <=> dGDP. ATP + dGMP <=> ADP + dGDP (R02090, EC 2.7.4.8). Catalysed by guanylate kinase: Amuc_1489.
* N6-Succino-2-amino-2'-deoxyadenylate => dZMP. N6-Succino-2-amino-2'-deoxyadenylate <=> dZMP + Fumarate (R12851, EC 4.3.2.2). Catalysed by adenylosuccinate lyase: Amuc_1941.
* dZMP => dZDP. dZMP + ATP <=> dZDP + ADP (R12852, EC 2.7.4.8). Catalysed by guanylate kinase: Amuc_1489.
* dZDP => dZTP. dZDP + ATP <=> dZTP + ADP (R12853, EC 2.7.4.6). Catalysed by nucleoside-diphosphate kinase: Amuc_1580.
* dGTP => Deoxyguanosine. dGTP + H2O <=> Deoxyguanosine + Triphosphate (R01856, EC 3.1.5.1). Catalysed by dGTPase: Amuc_1847.
* GTP => GMP. GTP + H2O <=> GMP + Diphosphate (R00426, EC 3.6.1.9). Catalysed by nucleoside triphosphate diphosphatase: Amuc_0571.
* Guanosine 3'-diphosphate 5'-triphosphate <=> Guanosine 3',5'-bis(diphosphate). Guanosine 3'-diphosphate 5'-triphosphate + H2O <=> Guanosine 3',5'-bis(diphosphate) + Orthophosphate (R03409, EC 3.6.1.11, 3.6.1.40). Catalysed by exopolyphosphatase / guanosine-5'-triphosphate,3'-diphosphate pyrophosphatase: Amuc_0937.
* GTP => dGTP. GTP + Formate <=> dGTP + CO2 + H2O (R11633, EC 1.1.98.6). Catalysed by ribonucleoside-triphosphate reductase (formate): Amuc_0862.
* IDP <=> ITP. ATP + IDP <=> ADP + ITP (R00722, EC 2.7.4.6). Catalysed by nucleoside-diphosphate kinase: Amuc_1580.
* ITP => IMP. ITP + H2O <=> IMP + Diphosphate (R00720, EC 3.6.1.66). Catalysed by XTP/dITP diphosphohydrolase: Amuc_0959; nucleoside triphosphate diphosphatase: Amuc_0571.
* ADP-ribose => D-Ribose 5-phosphate. ADP-ribose + H2O <=> AMP + D-Ribose 5-phosphate (R01054, EC 3.6.1.13, 3.6.1.-). Catalysed by ADP-ribose diphosphatase: Amuc_0001.
* alpha-D-Ribose 1-phosphate <=> D-Ribose 5-phosphate (R01057, EC 5.4.2.2). Catalysed by phosphoglucomutase: Amuc_0155.
* XTP => Xanthosine 5'-phosphate. XTP + H2O <=> Xanthosine 5'-phosphate + Diphosphate (R02720, EC 3.6.1.66). Catalysed by XTP/dITP diphosphohydrolase: Amuc_0959.
* dIDP <=> dITP. ATP + dIDP <=> ADP + dITP (R03530, EC 2.7.4.6). Catalysed by nucleoside-diphosphate kinase: Amuc_1580.
* dITP => 2'-Deoxyinosine 5'-phosphate. dITP + H2O <=> 2'-Deoxyinosine 5'-phosphate + Diphosphate (R03531, EC 3.6.1.66). Catalysed by XTP/dITP diphosphohydrolase: Amuc_0959.
* 2',3'-Cyclic AMP => 3'-AMP. 2',3'-Cyclic AMP + H2O <=> 3'-AMP (R03537, EC 3.1.4.16). Catalysed by 2',3'-cyclic-nucleotide 2'-phosphodiesterase: Amuc_0072.
* 2',3'-Cyclic GMP => Guanosine 3'-phosphate. 2',3'-Cyclic GMP + H2O <=> Guanosine 3'-phosphate (R05135, EC 3.1.4.16). Catalysed by 2',3'-cyclic-nucleotide 2'-phosphodiesterase: Amuc_0072.
* Sulfate => Adenylyl sulfate. ATP + Sulfate <=> Diphosphate + Adenylyl sulfate (R00529, EC 2.7.7.4). Catalysed by bifunctional enzyme CysN/CysC: Amuc_1298; sulfate adenylyltransferase subunit 2: Amuc_1299.
* Adenylyl sulfate => 3'-Phosphoadenylyl sulfate. ATP + Adenylyl sulfate <=> ADP + 3'-Phosphoadenylyl sulfate (R00509, EC 2.7.1.25). Catalysed by bifunctional enzyme CysN/CysC: Amuc_1298.

Modules complete in this genome:
* Adenine ribonucleotide biosynthesis, IMP => ADP,ATP (M00049)
* Guanine ribonucleotide biosynthesis, IMP => GDP,GTP (M00050)
* PRPP biosynthesis, ribose-5P => PRPP (M00005)
